Polypeptide chain elongation in Mycobacterium parascrofulaceum ATCC BAA-614

Class: Protein biosynthesis. Proteins placed by automatic annotation (unreviewed entries).

Other members. Genes: efp (HMPREF0591_5784, D5PHZ0)
